Pathway: One carbon pool by folate - Crocodylus porosus (Australian saltwater crocodile)
KEGG pathway cpoo00670
Organism: Crocodylus porosus (Australian saltwater crocodile) (Eukaryotes > Animals > Reptiles > Crocodylia)
Genes are placed on KEGG's reference pathway by orthology. The organism may not use every step.
Class: Metabolism > Metabolism of cofactors and vitamins

## C1-unit interconversion, eukaryotes (module M00141, complete in this genome)
(1) Tetrahydrofolate <=> 5,10-Methylenetetrahydrofolate. 5,10-Methylenetetrahydrofolate + Glycine + H2O <=> Tetrahydrofolate + L-Serine (R00945, EC 2.1.2.1). Catalysed by glycine hydroxymethyltransferase: SHMT1 (109314659).
(2) 5,10-Methylenetetrahydrofolate <=> 5,10-Methenyltetrahydrofolate. 5,10-Methylenetetrahydrofolate + NADP+ <=> 5,10-Methenyltetrahydrofolate + NADPH (R01220, EC 1.5.1.5). Catalysed by methylenetetrahydrofolate dehydrogenase (NADP+) / methenyltetrahydrofolate cyclohydrolase / formyltetrahydrofolate synthetase: MTHFD1 (109320648). Alternatively: 5,10-Methylenetetrahydrofolate + NAD+ <=> 5,10-Methenyltetrahydrofolate + NADH (R01218, EC 1.5.1.15). Catalysed by methylenetetrahydrofolate dehydrogenase(NAD+) / 5,10-methenyltetrahydrofolate cyclohydrolase: MTHFD2L (109309507), MTHFD2 (109317357).
(3) 5,10-Methenyltetrahydrofolate <=> 10-Formyltetrahydrofolate. 5,10-Methenyltetrahydrofolate + H2O <=> 10-Formyltetrahydrofolate + H+ (R01655, EC 3.5.4.9). Catalysed by methylenetetrahydrofolate dehydrogenase (NADP+) / methenyltetrahydrofolate cyclohydrolase / formyltetrahydrofolate synthetase: MTHFD1; methylenetetrahydrofolate dehydrogenase(NAD+) / 5,10-methenyltetrahydrofolate cyclohydrolase: MTHFD2L, MTHFD2.
(4) 10-Formyltetrahydrofolate <=> Tetrahydrofolate. Tetrahydrofolate + Formate + ATP <=> ADP + Orthophosphate + 10-Formyltetrahydrofolate (R00943, EC 6.3.4.3). Catalysed by methylenetetrahydrofolate dehydrogenase (NADP+) / methenyltetrahydrofolate cyclohydrolase / formyltetrahydrofolate synthetase: MTHFD1; monofunctional C1-tetrahydrofolate synthase, mitochondrial: MTHFD1L (109320115).

## Further reactions
  5-Methyltetrahydrofolate <=> Tetrahydrofolate. 5-Methyltetrahydrofolate + L-Homocysteine <=> Tetrahydrofolate + L-Methionine (R00946, EC 2.1.1.13). Catalysed by 5-methyltetrahydrofolate--homocysteine methyltransferase: MTR (109319956).
  Tetrahydrofolate <=> 5,10-Methylenetetrahydrofolate. [Protein]-S8-aminomethyldihydrolipoyllysine + Tetrahydrofolate <=> Dihydrolipoylprotein + 5,10-Methylenetetrahydrofolate + Ammonia (R04125, EC 2.1.2.10). Catalysed by glycine cleavage system T protein (aminomethyltransferase): AMT (109318318).
  5,10-Methylenetetrahydrofolate => 5-Methyltetrahydrofolate. 5-Methyltetrahydrofolate + NADP+ <=> 5,10-Methylenetetrahydrofolate + NADPH + H+ (R01224, EC 1.5.1.53). Catalysed by methylenetetrahydrofolate reductase (NADPH): MTHFR (109314267).
  5,10-Methylenetetrahydrofolate <=> Dihydrofolate. dUMP + 5,10-Methylenetetrahydrofolate <=> Dihydrofolate + dTMP (R02101, EC 2.1.1.45). Catalysed by thymidylate synthase: TYMS (109317841).
  Dihydrofolate <=> Tetrahydrofolate. Tetrahydrofolate + NAD+ <=> Dihydrofolate + NADH + H+ (R00936, EC 1.5.1.3). Catalysed by dihydrofolate reductase: DHFR (109308066).
  Dihydrofolate <=> Tetrahydrofolate. Tetrahydrofolate + NADP+ <=> Dihydrofolate + NADPH + H+ (R00939, EC 1.5.1.3). Catalysed by dihydrofolate reductase: DHFR.
  5,10-Methenyltetrahydrofolate => Folinic acid. Folinic acid <=> 5,10-Methenyltetrahydrofolate + H2O (R02300, EC 2.1.2.10). Catalysed by glycine cleavage system T protein (aminomethyltransferase): AMT.
  Folinic acid => 5,10-Methenyltetrahydrofolate. ATP + Folinic acid + H+ <=> ADP + Orthophosphate + 5,10-Methenyltetrahydrofolate (R02301, EC 6.3.3.2). Catalysed by 5-formyltetrahydrofolate cyclo-ligase: MTHFS (109309101).
  5,10-Methenyltetrahydrofolate <=> 5-Formiminotetrahydrofolate. 5-Formiminotetrahydrofolate + H+ <=> 5,10-Methenyltetrahydrofolate + Ammonia (R02302, EC 4.3.1.4). Catalysed by glutamate formiminotransferase / formiminotetrahydrofolate cyclodeaminase: FTCD (109322932).
  5-Formiminotetrahydrofolate <=> Tetrahydrofolate. 5-Formiminotetrahydrofolate + L-Glutamate <=> Tetrahydrofolate + N-Formimino-L-glutamate (R02287, EC 2.1.2.5). Catalysed by glutamate formiminotransferase / formiminotetrahydrofolate cyclodeaminase: FTCD.
  5,10-Methenyltetrahydrofolate => Tetrahydrofolate. 5'-Phosphoribosylglycinamide + 5,10-Methenyltetrahydrofolate + H2O <=> 5'-Phosphoribosyl-N-formylglycinamide + Tetrahydrofolate (R04326, EC 2.1.2.2). Catalysed by phosphoribosylamine--glycine ligase / phosphoribosylglycinamide formyltransferase / phosphoribosylformylglycinamidine cyclo-ligase: 109305783, GART (109305785).
  Folinic acid => Tetrahydrofolate. Folinic acid + L-Glutamate <=> Tetrahydrofolate + N-Formyl-L-glutamate (R03189, EC 2.1.2.5). Catalysed by glutamate formiminotransferase / formiminotetrahydrofolate cyclodeaminase: FTCD.
  10-Formyltetrahydrofolate => Tetrahydrofolate. 10-Formyltetrahydrofolate + NADP+ + H2O <=> Tetrahydrofolate + CO2 + NADPH + H+ (R00941, EC 1.5.1.6). Catalysed by formyltetrahydrofolate dehydrogenase: ALDH1L2 (109315935).
  10-Formyltetrahydrofolate => Tetrahydrofolate. L-Methionyl-tRNA + 10-Formyltetrahydrofolate <=> Tetrahydrofolate + N-Formylmethionyl-tRNA (R03940, EC 2.1.2.9). Catalysed by methionyl-tRNA formyltransferase: MTFMT (109309178).
  10-Formyltetrahydrofolate <=> Tetrahydrofolate. 10-Formyltetrahydrofolate + 5'-Phosphoribosylglycinamide <=> Tetrahydrofolate + 5'-Phosphoribosyl-N-formylglycinamide (R04325, EC 2.1.2.2). Catalysed by phosphoribosylamine--glycine ligase / phosphoribosylglycinamide formyltransferase / phosphoribosylformylglycinamidine cyclo-ligase: 109305783, GART.
  10-Formyltetrahydrofolate <=> Tetrahydrofolate. 10-Formyltetrahydrofolate + 1-(5'-Phosphoribosyl)-5-amino-4-imidazolecarboxamide <=> Tetrahydrofolate + 1-(5'-Phosphoribosyl)-5-formamido-4-imidazolecarboxamide (R04560, EC 2.1.2.3). Catalysed by phosphoribosylaminoimidazolecarboxamide formyltransferase / IMP cyclohydrolase: ATIC (109322965).
  Folate => Tetrahydrofolate. Tetrahydrofolate + 2 NAD+ <=> Folate + 2 NADH + 2 H+ (R00937, EC 1.5.1.3). Catalysed by dihydrofolate reductase: DHFR.
  Folate => Tetrahydrofolate. Tetrahydrofolate + 2 NADP+ <=> Folate + 2 NADPH + 2 H+ (R00940, EC 1.5.1.3). Catalysed by dihydrofolate reductase: DHFR.
  Folate <=> Dihydrofolate. Dihydrofolate + NAD+ <=> Folate + NADH + H+ (R02235, EC 1.5.1.3). Catalysed by dihydrofolate reductase: DHFR.
  Folate <=> Dihydrofolate. Dihydrofolate + NADP+ <=> Folate + NADPH + H+ (R02236, EC 1.5.1.3). Catalysed by dihydrofolate reductase: DHFR.

## Modules complete in this genome
  Methionine degradation (M00035)
  C1-unit interconversion, eukaryotes (M00141)
  Cysteine biosynthesis, homocysteine + serine => cysteine (M00338)
  Betaine biosynthesis, choline => betaine (M00555)
  Glycine cleavage system (M00621)
  Betaine metabolism, animals, betaine => glycine (M00974)
